A KEGG organism pathway
Organism: Planctobacterium marinum (Prokaryotes > Bacteria > other Gammaproteobacteria > Planctobacterium)
Genes are placed on KEGG's reference pathway by orthology. The organism may not use every step.
Only part of this genome's gene assignments is listed here.

Reaction sequence 1
Step 1: Chorismate <=> 4-Hydroxybenzoate. 4-Hydroxybenzoate + Pyruvate <=> Chorismate (R01302, EC 4.1.3.40). Catalysed by chorismate lyase: ubiC (MACH26_00700).
Step 2: 4-Hydroxybenzoate + all-trans-Polyprenyl diphosphate => 4-Hydroxy-3-polyprenylbenzoate. all-trans-Polyprenyl diphosphate + 4-Hydroxybenzoate <=> 4-Hydroxy-3-polyprenylbenzoate + Diphosphate (R05000, EC 2.5.1.39). Catalysed by 4-hydroxybenzoate polyprenyltransferase: ubiA (MACH26_00710).
Step 3: 4-Hydroxy-3-polyprenylbenzoate => 2-Polyprenylphenol. 2-Polyprenylphenol + CO2 <=> 4-Hydroxy-3-polyprenylbenzoate (R04985, EC 4.1.1.98). Catalysed by 4-hydroxy-3-polyprenylbenzoate decarboxylase: ubiD (MACH26_38830); flavin prenyltransferase: ubiX (MACH26_36870).
Step 4: 2-Polyprenylphenol => 2-Polyprenyl-6-hydroxyphenol. 2-Polyprenylphenol + NADPH + H+ + Oxygen <=> 2-Polyprenyl-6-hydroxyphenol + NADP+ + H2O (R08768, EC 1.14.13.240). Catalysed by 2-polyprenylphenol 6-hydroxylase: visC (MACH26_13640).
Step 5: 2-Polyprenyl-6-hydroxyphenol => 2-Polyprenyl-6-methoxyphenol. 2-Polyprenyl-6-hydroxyphenol + S-Adenosyl-L-methionine <=> 2-Polyprenyl-6-methoxyphenol + S-Adenosyl-L-homocysteine (R08769, EC 2.1.1.222). Catalysed by 2-polyprenyl-6-hydroxyphenyl methylase / 3-demethylubiquinone-9 3-methyltransferase: ubiG_1 (MACH26_21860), ubiG_2 (MACH26_41910).
Step 6: 2-Polyprenyl-6-methoxyphenol => 2-Methoxy-6-all-trans-polyprenyl-1,4-benzoquinol. 2-Polyprenyl-6-methoxyphenol + Oxygen <=> 2-Methoxy-6-all-trans-polyprenyl-1,4-benzoquinol + H2O (R12658, EC 1.14.13.-). Catalysed by 2-octaprenyl-6-methoxyphenol hydroxylase: MACH26_13630.
Step 7: 2-Methoxy-6-all-trans-polyprenyl-1,4-benzoquinol => 5-Methoxy-2-methyl-3-(all-trans-polyprenyl)benzene-1,4-diol. S-Adenosyl-L-methionine + 2-Methoxy-6-all-trans-polyprenyl-1,4-benzoquinol <=> S-Adenosyl-L-homocysteine + 5-Methoxy-2-methyl-3-(all-trans-polyprenyl)benzene-1,4-diol (R09737, EC 2.1.1.201). Catalysed by demethylmenaquinone methyltransferase / 2-methoxy-6-polyprenyl-1,4-benzoquinol methylase: ubiE (MACH26_40930).
Step 8: 5-Methoxy-2-methyl-3-(all-trans-polyprenyl)benzene-1,4-diol => 3-Demethylubiquinol. 5-Methoxy-2-methyl-3-(all-trans-polyprenyl)benzene-1,4-diol + Reduced acceptor + Oxygen <=> 3-Demethylubiquinol + Acceptor + H2O (R12067, EC 1.14.99.60). Catalysed by 3-demethoxyubiquinol 3-hydroxylase: MACH26_17950.
Step 9: 3-Demethylubiquinol => Ubiquinol. S-Adenosyl-L-methionine + 3-Demethylubiquinol <=> S-Adenosyl-L-homocysteine + Ubiquinol (R12657, EC 2.1.1.64). Catalysed by 2-polyprenyl-6-hydroxyphenyl methylase / 3-demethylubiquinone-9 3-methyltransferase: ubiG_1, ubiG_2.

Further reactions
2-Phytyl-1,4-naphthoquinone => Demethylphylloquinol. 2-Phytyl-1,4-naphthoquinone + NADPH + H+ <=> Demethylphylloquinol + NADP+ (R11061, EC 1.6.5.12). Catalysed by demethylphylloquinone reductase: yjlD (MACH26_20330).
Demethylmenaquinol => Menaquinol. Demethylmenaquinol + S-Adenosyl-L-methionine <=> Menaquinol + S-Adenosyl-L-homocysteine (R09736, EC 2.1.1.163). Catalysed by demethylmenaquinone methyltransferase / 2-methoxy-6-polyprenyl-1,4-benzoquinol methylase: ubiE.
Phylloquinone => Phylloquinol. Phylloquinone + NADH + H+ <=> Phylloquinol + NAD+ (R03816, EC 1.6.5.2). Catalysed by NAD(P)H dehydrogenase (quinone): MACH26_22010, MACH26_35820.
Links 2-Polyprenyl-3-methyl-6-methoxy-1,4-benzoquinone and 2-Polyprenyl-3-methyl-5-hydroxy-6-methoxy-1,4-benzoquinone. 2-Polyprenyl-3-methyl-6-methoxy-1,4-benzoquinone + Reduced acceptor + Oxygen <=> 2-Polyprenyl-3-methyl-5-hydroxy-6-methoxy-1,4-benzoquinone + Acceptor + H2O (R08775, EC 1.14.13.-). Catalysed by 3-demethoxyubiquinol 3-hydroxylase: MACH26_17950.
Menaquinone => Menaquinol. Menaquinone + H+ + NADH <=> Menaquinol + NAD+ (R02964, EC 1.6.5.2). Catalysed by NAD(P)H dehydrogenase (quinone): MACH26_22010, MACH26_35820.
3-(4-Hydroxyphenyl)pyruvate => Homogentisate. 3-(4-Hydroxyphenyl)pyruvate + Oxygen <=> Homogentisate + CO2 (R02521, EC 1.13.11.27). Catalysed by 4-hydroxyphenylpyruvate dioxygenase: MACH26_26160.
2-Polyprenyl-6-methoxyphenol + Oxygen <=> 2-Polyprenyl-6-methoxy-1,4-benzoquinone + H2O (R08773, EC 1.14.13.-). Catalysed by 2-octaprenyl-6-methoxyphenol hydroxylase: MACH26_13630.
2-Polyprenyl-6-methoxy-1,4-benzoquinone + S-Adenosyl-L-methionine <=> 2-Polyprenyl-3-methyl-6-methoxy-1,4-benzoquinone + S-Adenosyl-L-homocysteine (R08774). Catalysed by demethylmenaquinone methyltransferase / 2-methoxy-6-polyprenyl-1,4-benzoquinol methylase: ubiE.

This pathway is Ubiquinone and other terpenoid-quinone biosynthesis - Planctobacterium marinum.
KEGG pathway pmaw00130
Class: Metabolism > Metabolism of cofactors and vitamins

Modules complete in this genome
Ubiquinone biosynthesis, prokaryotes, chorismate (+ polyprenyl-PP) => ubiquinol (M00117)
